Keratan sulfate degradation in Phascolarctos cinereus
Subsystem of 38626 (GEMsforTrophicLevels), a genome-scale metabolic model of Phascolarctos cinereus. It holds 76 reactions and 14 genes.

- H2O + keratan sulfate I => 6-deoxy-L-galactose + keratan sulfate I, degradation product 1 in the extracellular. HMR_7373 (EC 3.2.1.51), encoded by FUCA2 or LOC110206064 or ENSPCIG00000014285.
- H2O + keratan sulfate I => 6-deoxy-L-galactose + keratan sulfate I, degradation product 1 in the lysosome. HMR_7375 (EC 3.2.1.51), encoded by FUCA2 or LOC110206064 or ENSPCIG00000014285.
- H2O + keratan sulfate I, degradation product 1 => [protein]-L-asparagine + keratan sulfate I, degradation product 2 in the lysosome. HMR_7376 (EC 3.5.1.26), encoded by AGA.
- H2O + keratan sulfate I, degradation product 2 => keratan sulfate I, degradation product 3 + N-acetylglucosamine in the lysosome. HMR_7377 (EC 3.2.1.96), encoded by ENGASE.
- H2O + keratan sulfate I, degradation product 3 => keratan sulfate I, degradation product 4 + N-acetylneuraminate in the lysosome. HMR_7378 (EC 3.1.6.4, 3.2.1.18, 3.2.1.23, 3.4.16.5), encoded by CTSA and ENSPCIG00000007040 and GLB1 and NEU1.
- H2O + keratan sulfate I, degradation product 4 => H+ + keratan sulfate I, degradation product 5 + sulfate in the lysosome. HMR_7379 (EC 3.1.6.4, 3.2.1.18, 3.2.1.23, 3.4.16.5), encoded by CTSA and ENSPCIG00000007040 and GLB1 and NEU1.
- 2 H2O + keratan sulfate I, degradation product 5 => 2 galactose + keratan sulfate I, degradation product 6 in the lysosome. HMR_7380 (EC 3.1.6.4, 3.2.1.18, 3.2.1.23, 3.4.16.5), encoded by CTSA and ENSPCIG00000007040 and GLB1 and NEU1.
- H2O + keratan sulfate I, degradation product 6 => H+ + keratan sulfate I, degradation product 7 + sulfate in the lysosome. HMR_7381 (EC 3.1.6.14), encoded by GNS.
- 2 H2O + keratan sulfate I, degradation product 7 => keratan sulfate I, degradation product 8 + 2 N-acetylglucosamine in the lysosome. HMR_7383 (EC 3.2.1.52), encoded by HEXB or HEXA or HEXD.
- H2O + keratan sulfate I, degradation product 8 => galactose + keratan sulfate I, degradation product 9 in the lysosome. HMR_7384 (EC 3.1.6.4, 3.2.1.18, 3.2.1.23, 3.4.16.5), encoded by CTSA and ENSPCIG00000007040 and GLB1 and NEU1.
- H2O + keratan sulfate I, degradation product 9 => H+ + keratan sulfate I, degradation product 10 + sulfate in the lysosome. HMR_7385 (EC 3.1.6.14), encoded by GNS.
- H2O + keratan sulfate I, degradation product 10 => keratan sulfate I, degradation product 11 + N-acetylglucosamine in the lysosome. HMR_7386 (EC 3.2.1.52), encoded by HEXB or HEXA or HEXD.
- H2O + keratan sulfate I, degradation product 11 => galactose + keratan sulfate I, degradation product 12 in the lysosome. HMR_7388 (EC 3.1.6.4, 3.2.1.18, 3.2.1.23, 3.4.16.5), encoded by CTSA and ENSPCIG00000007040 and GLB1 and NEU1.
- H2O + keratan sulfate I, degradation product 12 => H+ + keratan sulfate I, degradation product 13 + sulfate in the lysosome. HMR_7389 (EC 3.1.6.14), encoded by GNS.
- H2O + keratan sulfate I, degradation product 13 => keratan sulfate I, degradation product 14 + N-acetylglucosamine in the lysosome. HMR_7390 (EC 3.2.1.52), encoded by HEXB or HEXA or HEXD.
- H2O + keratan sulfate I, degradation product 14 => galactose + keratan sulfate I, degradation product 15 in the lysosome. HMR_7392 (EC 3.1.6.4, 3.2.1.18, 3.2.1.23, 3.4.16.5), encoded by CTSA and ENSPCIG00000007040 and GLB1 and NEU1.
- H2O + keratan sulfate I, degradation product 15 => H+ + keratan sulfate I, degradation product 16 + sulfate in the lysosome. HMR_7393 (EC 3.1.6.14), encoded by GNS.
- H2O + keratan sulfate I, degradation product 16 => keratan sulfate I, degradation product 17 + N-acetylglucosamine in the lysosome. HMR_7394 (EC 3.2.1.52), encoded by HEXB or HEXA or HEXD.
- H2O + keratan sulfate I, degradation product 17 => galactose + keratan sulfate I, degradation product 18 in the lysosome. HMR_7396 (EC 3.1.6.4, 3.2.1.18, 3.2.1.23, 3.4.16.5), encoded by CTSA and ENSPCIG00000007040 and GLB1 and NEU1.
- H2O + keratan sulfate I, degradation product 18 => H+ + keratan sulfate I, degradation product 19 + sulfate in the lysosome. HMR_7397 (EC 3.1.6.14), encoded by GNS.
- H2O + keratan sulfate I, degradation product 19 => keratan sulfate I, degradation product 20 + N-acetylglucosamine in the lysosome. HMR_7399 (EC 3.2.1.52), encoded by HEXB or HEXA or HEXD.
- H2O + keratan sulfate I, degradation product 20 => galactose + keratan sulfate I, degradation product 21 in the lysosome. HMR_7400 (EC 3.1.6.4, 3.2.1.18, 3.2.1.23, 3.4.16.5), encoded by CTSA and ENSPCIG00000007040 and GLB1 and NEU1.
- H2O + keratan sulfate I, degradation product 21 => H+ + keratan sulfate I, degradation product 22 + sulfate in the lysosome. HMR_7401 (EC 3.1.6.14), encoded by GNS.
- H2O + keratan sulfate I, degradation product 22 => keratan sulfate I, degradation product 23 + N-acetylglucosamine in the lysosome. HMR_7402 (EC 3.2.1.52), encoded by HEXB or HEXA or HEXD.
- H2O + keratan sulfate I, degradation product 23 => galactose + keratan sulfate I, degradation product 24 in the lysosome. HMR_7404 (EC 3.1.6.4, 3.2.1.18, 3.2.1.23, 3.4.16.5), encoded by CTSA and ENSPCIG00000007040 and GLB1 and NEU1.
- H2O + keratan sulfate I, degradation product 24 => H+ + keratan sulfate I, degradation product 25 + sulfate in the lysosome. HMR_7405 (EC 3.1.6.14), encoded by GNS.
- H2O + keratan sulfate I, degradation product 25 => keratan sulfate I, degradation product 26 + N-acetylglucosamine in the lysosome. HMR_7406 (EC 3.2.1.52), encoded by HEXB or HEXA or HEXD.
- H2O + keratan sulfate I, degradation product 26 => galactose + keratan sulfate I, degradation product 27 in the lysosome. HMR_7408 (EC 3.1.6.4, 3.2.1.18, 3.2.1.23, 3.4.16.5), encoded by CTSA and ENSPCIG00000007040 and GLB1 and NEU1.
- H2O + keratan sulfate I, degradation product 27 => H+ + keratan sulfate I, degradation product 28 + sulfate in the lysosome. HMR_7409 (EC 3.1.6.14), encoded by GNS.
- H2O + keratan sulfate I, degradation product 28 => keratan sulfate I, degradation product 29 + N-acetylglucosamine in the lysosome. HMR_7410 (EC 3.2.1.52), encoded by HEXB or HEXA or HEXD.
- H2O + keratan sulfate I, degradation product 29 => galactose + keratan sulfate I, degradation product 30 in the lysosome. HMR_7412 (EC 3.1.6.4, 3.2.1.18, 3.2.1.23, 3.4.16.5), encoded by CTSA and ENSPCIG00000007040 and GLB1 and NEU1.
- H2O + keratan sulfate I, degradation product 30 => H+ + keratan sulfate I, degradation product 31 + sulfate in the lysosome. HMR_7413 (EC 3.1.6.14), encoded by GNS.
- H2O + keratan sulfate I, degradation product 31 => keratan sulfate I, degradation product 32 + N-acetylglucosamine in the lysosome. HMR_7414 (EC 3.2.1.52), encoded by HEXB or HEXA or HEXD.
- H2O + keratan sulfate I, degradation product 32 => galactose + keratan sulfate I, degradation product 33 in the lysosome. HMR_7416 (EC 3.1.6.4, 3.2.1.18, 3.2.1.23, 3.4.16.5), encoded by CTSA and ENSPCIG00000007040 and GLB1 and NEU1.
- H2O + keratan sulfate I, degradation product 33 => H+ + keratan sulfate I, degradation product 34 + sulfate in the lysosome. HMR_7417 (EC 3.1.6.14), encoded by GNS.
- H2O + keratan sulfate I, degradation product 34 => keratan sulfate I, degradation product 35 + N-acetylglucosamine in the lysosome. HMR_7419 (EC 3.2.1.52), encoded by HEXB or HEXA or HEXD.
- H2O + keratan sulfate I, degradation product 35 => galactose + keratan sulfate I, degradation product 36 in the lysosome. HMR_7420 (EC 3.1.6.4, 3.2.1.18, 3.2.1.23, 3.4.16.5), encoded by CTSA and ENSPCIG00000007040 and GLB1 and NEU1.
- H2O + keratan sulfate I, degradation product 36 => H+ + keratan sulfate I, degradation product 37 + sulfate in the lysosome. HMR_7421 (EC 3.1.6.14), encoded by GNS.
- H2O + keratan sulfate I, degradation product 37 => keratan sulfate I, degradation product 38 + N-acetylglucosamine in the lysosome. HMR_7422 (EC 3.2.1.52), encoded by HEXB or HEXA or HEXD.
- H2O + keratan sulfate I, degradation product 38 => galactose + keratan sulfate I, degradation product 39 in the lysosome. HMR_7424 (EC 3.1.6.4, 3.2.1.18, 3.2.1.23, 3.4.16.5), encoded by CTSA and ENSPCIG00000007040 and GLB1 and NEU1.
- H2O + keratan sulfate I, degradation product 39 => keratan sulfate I, degradation product 40 + N-acetylglucosamine in the lysosome. HMR_7425 (EC 3.2.1.52), encoded by HEXB or HEXA or HEXD.
- H2O + keratan sulfate I, degradation product 40 => galactose + keratan sulfate I, degradation product 41 in the lysosome. HMR_7426 (EC 3.1.6.4, 3.2.1.18, 3.2.1.23, 3.4.16.5), encoded by CTSA and ENSPCIG00000007040 and GLB1 and NEU1.
- H2O + keratan sulfate I, degradation product 41 => (alpha-D-mannosyl)2-beta-D-mannosyl-N-acetylglucosamine + N-acetylglucosamine in the lysosome. HMR_7427 (EC 3.2.1.52), encoded by HEXB or HEXA or HEXD.
- 2 H2O + keratan sulfate I, degradation product 36 => H+ + keratan sulfate I, degradation product 38 + N-acetylglucosamine + sulfate in the lysosome. HMR_7423 (EC 3.2.1.52), encoded by HEXB or HEXA or HEXD.
- 2 H2O + keratan sulfate I, degradation product 33 => H+ + keratan sulfate I, degradation product 35 + N-acetylglucosamine + sulfate in the lysosome. HMR_7418 (EC 3.2.1.52), encoded by HEXB or HEXA or HEXD.
- 2 H2O + keratan sulfate I, degradation product 30 => H+ + keratan sulfate I, degradation product 32 + N-acetylglucosamine + sulfate in the lysosome. HMR_7415 (EC 3.2.1.52), encoded by HEXB or HEXA or HEXD.
- 2 H2O + keratan sulfate I, degradation product 27 => H+ + keratan sulfate I, degradation product 29 + N-acetylglucosamine + sulfate in the lysosome. HMR_7411 (EC 3.2.1.52), encoded by HEXB or HEXA or HEXD.
- 2 H2O + keratan sulfate I, degradation product 24 => H+ + keratan sulfate I, degradation product 26 + N-acetylglucosamine + sulfate in the lysosome. HMR_7407 (EC 3.2.1.52), encoded by HEXB or HEXA or HEXD.
- 2 H2O + keratan sulfate I, degradation product 21 => H+ + keratan sulfate I, degradation product 23 + N-acetylglucosamine + sulfate in the lysosome. HMR_7403 (EC 3.2.1.52), encoded by HEXB or HEXA or HEXD.
- 2 H2O + keratan sulfate I, degradation product 18 => H+ + keratan sulfate I, degradation product 20 + N-acetylglucosamine + sulfate in the lysosome. HMR_7398 (EC 3.2.1.52), encoded by HEXB or HEXA or HEXD.
- 2 H2O + keratan sulfate I, degradation product 15 => H+ + keratan sulfate I, degradation product 17 + N-acetylglucosamine + sulfate in the lysosome. HMR_7395 (EC 3.2.1.52), encoded by HEXB or HEXA or HEXD.
- 2 H2O + keratan sulfate I, degradation product 12 => H+ + keratan sulfate I, degradation product 14 + N-acetylglucosamine + sulfate in the lysosome. HMR_7391 (EC 3.2.1.52), encoded by HEXB or HEXA or HEXD.
- 2 H2O + keratan sulfate I, degradation product 9 => H+ + keratan sulfate I, degradation product 11 + N-acetylglucosamine + sulfate in the lysosome. HMR_7387 (EC 3.2.1.52), encoded by HEXB or HEXA or HEXD.
- 3 H2O + keratan sulfate I, degradation product 6 => H+ + keratan sulfate I, degradation product 8 + 2 N-acetylglucosamine + sulfate in the lysosome. HMR_7382 (EC 3.2.1.52), encoded by HEXB or HEXA or HEXD.
- H2O + keratan sulfate II (core 2-linked) => keratan sulfate II (core 2-linked), degradation product 1 + N-acetylneuraminate in the lysosome. HMR_7455 (EC 3.1.6.4, 3.2.1.18, 3.2.1.23, 3.4.16.5), encoded by CTSA and ENSPCIG00000007040 and GLB1 and NEU1.
- H2O + keratan sulfate II (core 2-linked), degradation product 1 => H+ + keratan sulfate II (core 2-linked), degradation product 2 + sulfate in the lysosome. HMR_7456 (EC 3.1.6.4, 3.2.1.18, 3.2.1.23, 3.4.16.5), encoded by CTSA and ENSPCIG00000007040 and GLB1 and NEU1.
- 2 H2O + keratan sulfate II (core 2-linked), degradation product 2 => 2 galactose + keratan sulfate II (core 2-linked), degradation product 3 in the lysosome. HMR_7457 (EC 3.1.6.4, 3.2.1.18, 3.2.1.23, 3.4.16.5), encoded by CTSA and ENSPCIG00000007040 and GLB1 and NEU1.
- H2O + keratan sulfate II (core 2-linked), degradation product 3 => H+ + keratan sulfate II (core 2-linked), degradation product 4 + sulfate in the lysosome. HMR_7458 (EC 3.1.6.14), encoded by GNS.
- H2O + keratan sulfate II (core 2-linked), degradation product 4 => keratan sulfate II (core 2-linked), degradation product 5 + N-acetylglucosamine in the lysosome. HMR_7460 (EC 3.2.1.52), encoded by HEXB or HEXA or HEXD.
- H2O + keratan sulfate II (core 2-linked), degradation product 5 => galactose + keratan sulfate II (core 2-linked), degradation product 6 in the lysosome. HMR_7461 (EC 3.1.6.4, 3.2.1.18, 3.2.1.23, 3.4.16.5), encoded by CTSA and ENSPCIG00000007040 and GLB1 and NEU1.
- 2 H2O + keratan sulfate II (core 2-linked), degradation product 6 => H+ + keratan sulfate II (core 2-linked), degradation product 8 + N-acetylglucosamine + sulfate in the lysosome. HMR_7462 (EC 3.2.1.52), encoded by HEXB or HEXA or HEXD.
- H2O + keratan sulfate II (core 2-linked), degradation product 8 => galactose + keratan sulfate II (core 2-linked), degradation product 9 in the lysosome. HMR_7465 (EC 3.1.6.4, 3.2.1.18, 3.2.1.23, 3.4.16.5), encoded by CTSA and ENSPCIG00000007040 and GLB1 and NEU1.
- H2O + keratan sulfate II (core 2-linked), degradation product 9 => F1alpha + N-acetylglucosamine in the lysosome. HMR_7466 (EC 3.2.1.52), encoded by HEXB or HEXA or HEXD.
- F1alpha + H2O => core 6 + galactose in the lysosome. HMR_7467 (EC 3.1.6.4, 3.2.1.18, 3.2.1.23, 3.4.16.5), encoded by CTSA and ENSPCIG00000007040 and GLB1 and NEU1.
- core 6 + H2O => N-acetylglucosamine + Tn-antigen in the lysosome. HMR_7468, no gene assigned.
- H+ + Tn-antigen + UDP => [protein]-L-serine + UDP-N-acetyl-D-galactosamine in the lysosome. Alpha-N-Acetylgalactosaminidase (EC 3.2.1.49), encoded by NAGA.
- H+ + Tn-antigen + UDP => UDP-N-acetyl-D-galactosamine + Protein-Linked Serine Or Threonine Residue (O-Glycosylation Site) in the lysosome. N-Acetylgalactosaminidase, Alpha- (EC 3.2.1.49), encoded by NAGA. PMID 2174888, 2551294.
- H2O + keratan sulfate II (core 2-linked), degradation product 6 => H+ + keratan sulfate II (core 2-linked), degradation product 7 + sulfate in the lysosome. HMR_7463 (EC 3.1.6.14), encoded by GNS.
- H2O + keratan sulfate II (core 2-linked), degradation product 7 => keratan sulfate II (core 2-linked), degradation product 8 + N-acetylglucosamine in the lysosome. HMR_7464 (EC 3.2.1.52), encoded by HEXB or HEXA or HEXD.
- 2 H2O + keratan sulfate II (core 2-linked), degradation product 3 => H+ + keratan sulfate II (core 2-linked), degradation product 5 + N-acetylglucosamine + sulfate in the lysosome. HMR_7459 (EC 3.2.1.52), encoded by HEXB or HEXA or HEXD.
- H2O + keratan sulfate II (core 4-linked) => keratan sulfate II (core 4-linked), degradation product 1 + N-acetylneuraminate in the lysosome. HMR_7484 (EC 3.1.6.4, 3.2.1.18, 3.2.1.23, 3.4.16.5), encoded by CTSA and ENSPCIG00000007040 and GLB1 and NEU1.
- H2O + keratan sulfate II (core 4-linked), degradation product 1 => H+ + keratan sulfate II (core 4-linked), degradation product 2 + sulfate in the lysosome. HMR_7485 (EC 3.1.6.4, 3.2.1.18, 3.2.1.23, 3.4.16.5), encoded by CTSA and ENSPCIG00000007040 and GLB1 and NEU1.
- 2 H2O + keratan sulfate II (core 4-linked), degradation product 2 => 2 galactose + keratan sulfate II (core 4-linked), degradation product 3 in the lysosome. HMR_7486 (EC 3.1.6.4, 3.2.1.18, 3.2.1.23, 3.4.16.5), encoded by CTSA and ENSPCIG00000007040 and GLB1 and NEU1.
- H2O + keratan sulfate II (core 4-linked), degradation product 3 => H+ + keratan sulfate II (core 4-linked), degradation product 4 + sulfate in the lysosome. HMR_7487 (EC 3.1.6.14), encoded by GNS.
- 2 H2O + keratan sulfate II (core 4-linked), degradation product 4 => keratan sulfate II (core 2-linked), degradation product 5 + 2 N-acetylglucosamine in the lysosome. HMR_7489 (EC 3.2.1.52), encoded by HEXB or HEXA or HEXD.
- 3 H2O + keratan sulfate II (core 4-linked), degradation product 3 => H+ + keratan sulfate II (core 2-linked), degradation product 5 + 2 N-acetylglucosamine + sulfate in the lysosome. HMR_7488 (EC 3.2.1.52), encoded by HEXB or HEXA or HEXD.

Genes: FUCA2, LOC110206064, ENSPCIG00000014285, AGA, ENGASE, CTSA, ENSPCIG00000007040, GLB1, NEU1, GNS, HEXB, HEXA, HEXD, NAGA